Biotin metabolism - Bacteroides hominis Tbg-22
KEGG pathway bhom00780
Organism: Bacteroides hominis Tbg-22
The steps and any description are KEGG's general ones. This genome's genes are matched to them by orthology.
Only part of this genome's gene assignments is listed here.
Class: Metabolism > Metabolism of cofactors and vitamins

Biotin (vitamin H or vitamin B7) is the essential cofactor of biotin-dependent carboxylases, such as pyruvate carboxylase and acetyl-CoA carboxylase. Mammals cannot synthesize biotin, while in bacteria, fungi, and plants it is synthesized from pimelate thioester through different pathways. In E. coli and many organisms, pimelate thioester is derived from malonyl-ACP. The pathway starts with the methylation to malonyl-ACP methyl ester, followed by the fatty acid chain elongation cycle to form pimeloyl-ACP methyl ester, which is then demethylated to form pimeloyl-ACP. Pimeloyl-ACP is converted to biotin through the final four steps in the biotin bicyclic ring assembly, which are conserved among biotin-producing organisms. In B. subtilis, biotin is derived from pimeloyl-ACP formed by oxidative cleavage of long-chain acyl-ACPs. Some bacteria synthesize biotin from pimeloyl-CoA derived from pimelate. Biotin is covalently attached to biotin-dependent carboxylase by biotin protein ligase, also known as holocarboxylase synthase in mammals, to form an active holocarboxylase. After degradation of the biotinylated carboxylase into biocytin, it is further degraded by biotinidase to release free biotin, which is recycled in holocarboxylase synthesis. Biotin is catabolized by beta-oxidation of the valeric acid side chain or oxidation of sulfur in the heterocyclic ring.

Reactions
Malonyl-[acp] methyl ester => 3-Ketoglutaryl-[acp] methyl ester. Malonyl-[acp] methyl ester + Malonyl-[acyl-carrier protein] <=> 3-Ketoglutaryl-[acp] methyl ester + CO2 + Acyl-carrier protein (R10115, EC 2.3.1.179). Catalysed by 3-oxoacyl-[acyl-carrier-protein] synthase II: fabF (OXB14_004380).
Glutaryl-[acp] methyl ester => 3-Ketopimeloyl-[acp] methyl ester. Glutaryl-[acp] methyl ester + Malonyl-[acyl-carrier protein] <=> 3-Ketopimeloyl-[acp] methyl ester + CO2 + Acyl-carrier protein (R10119, EC 2.3.1.179). Catalysed by 3-oxoacyl-[acyl-carrier-protein] synthase II: fabF.
7,8-Diaminononanoate => Dethiobiotin. ATP + 7,8-Diaminononanoate + CO2 <=> ADP + Orthophosphate + Dethiobiotin (R03182, EC 6.3.3.3). Catalysed by dethiobiotin synthetase: bioD (OXB14_010155).
8-Amino-7-(carboxyamino)nonanoate => Dethiobiotin. 8-Amino-7-(carboxyamino)nonanoate + ATP <=> Dethiobiotin + ADP + Orthophosphate (R12934, EC 6.3.3.3). Catalysed by dethiobiotin synthetase: bioD.
